MapMan bin: Cellular respiration > oxidative phosphorylation > ATP synthase complex > membrane MF0 subcomplex > subunit b
Species: Oryza sativa Kitaake
Database: MapMan bin assignment (PLAZA 5.0)
Identifier: 2.4.6.1.2
Parent bin: Cellular respiration > oxidative phosphorylation > ATP synthase complex > membrane MF0 subcomplex

Genes assigned to this bin (1):
- OsKitaake12g085100
